# Riboflavin metabolism - Dolichospermum heterosporum
KEGG pathway dht00740
Organism: Dolichospermum heterosporum (Prokaryotes > Bacteria > Cyanobacteriota > Dolichospermum)
The steps and any description are KEGG's general ones. This genome's genes are matched to them by orthology.
Only part of this genome's gene assignments is listed here.
Class: Metabolism > Metabolism of cofactors and vitamins

## Reactions
- GTP => 2,5-Diamino-6-(5-phospho-D-ribosylamino)pyrimidin-4(3H)-one. GTP + 4 H2O <=> Formate + 2,5-Diamino-6-(5-phospho-D-ribosylamino)pyrimidin-4(3H)-one + 2 Orthophosphate (R00425, EC 3.5.4.25). Catalysed by 3,4-dihydroxy 2-butanone 4-phosphate synthase / GTP cyclohydrolase II: ribBA (NG743_02040).
- 2,5-Diamino-6-(5-phospho-D-ribosylamino)pyrimidin-4(3H)-one => 5-Amino-6-(5'-phosphoribosylamino)uracil. 2,5-Diamino-6-(5-phospho-D-ribosylamino)pyrimidin-4(3H)-one + H2O <=> 5-Amino-6-(5'-phosphoribosylamino)uracil + Ammonia (R03459, EC 3.5.4.26). Catalysed by diaminohydroxyphosphoribosylaminopyrimidine deaminase / 5-amino-6-(5-phosphoribosylamino)uracil reductase: ribD (NG743_15150).
- 5-Amino-6-(5'-phosphoribosylamino)uracil => 5-Amino-6-(5'-phospho-D-ribitylamino)uracil. 5-Amino-6-(5'-phospho-D-ribitylamino)uracil + NADP+ <=> 5-Amino-6-(5'-phosphoribosylamino)uracil + NADPH + H+ (R03458, EC 1.1.1.193). Catalysed by diaminohydroxyphosphoribosylaminopyrimidine deaminase / 5-amino-6-(5-phosphoribosylamino)uracil reductase: ribD.
- D-Ribulose 5-phosphate => L-3,4-Dihydroxybutan-2-one 4-phosphate. D-Ribulose 5-phosphate <=> L-3,4-Dihydroxybutan-2-one 4-phosphate + Formate (R07281, EC 4.1.99.12). Catalysed by 3,4-dihydroxy 2-butanone 4-phosphate synthase / GTP cyclohydrolase II: ribBA.
- 5-Amino-6-(1-D-ribitylamino)uracil + L-3,4-Dihydroxybutan-2-one 4-phosphate => 6,7-Dimethyl-8-(D-ribityl)lumazine. 5-Amino-6-(1-D-ribitylamino)uracil + L-3,4-Dihydroxybutan-2-one 4-phosphate <=> 6,7-Dimethyl-8-(D-ribityl)lumazine + 2 H2O + Orthophosphate (R04457, EC 2.5.1.78). Catalysed by 6,7-dimethyl-8-ribityllumazine synthase: ribH (NG743_19970).
- Riboflavin => FMN. ATP + Riboflavin <=> ADP + FMN (R00549, EC 2.7.1.26). Catalysed by riboflavin kinase / FMN adenylyltransferase: NG743_01045.
- FMN => FAD. ATP + FMN <=> Diphosphate + FAD (R00161, EC 2.7.7.2). Catalysed by riboflavin kinase / FMN adenylyltransferase: NG743_01045.
- FMN => Reduced FMN. Reduced FMN + NADP+ <=> FMN + NADPH + H+ (R05706, EC 1.5.1.38). Catalysed by FMN reductase: ssuE (NG743_25740).
